L-leucine biosynthesis in Actinophytocola algeriensis

Class: Amino-acid biosynthesis. Proteins placed by automatic annotation (unreviewed entries).

Sub-pathway: L-leucine from 3-methyl-2-oxobutanoate
Step 1 of 4: 2-isopropylmalate synthase (EC 2.3.3.13). Genes: leuA (FHR82_003330, A0A7W7VEK6)
  3-methyl-2-oxobutanoate + acetyl-CoA + H2O = (2S)-2-isopropylmalate + CoA + H(+) [RHEA:21524]
Step 2 of 4: 3-isopropylmalate dehydratase (EC 4.2.1.33). Genes: leuC (FHR82_004517, A0A7W7Q748), leuD (FHR82_004518, A0A7W7Q7X9)
  (2R,3S)-3-isopropylmalate = (2S)-2-isopropylmalate [RHEA:32287]
Step 3 of 4: 3-isopropylmalate dehydrogenase (EC 1.1.1.85). Genes: leuB (FHR82_000909, A0A7W7Q0M6)
  (2R,3S)-3-isopropylmalate + NAD(+) = 4-methyl-2-oxopentanoate + CO2 + NADH [RHEA:32271]
Step 4 of 4: branched-chain-amino-acid transaminase (EC 2.6.1.42). Genes: FHR82_000976 (A0A7W7Q0W2)
  L-leucine + 2-oxoglutarate = 4-methyl-2-oxopentanoate + L-glutamate [RHEA:18321]
  L-valine + 2-oxoglutarate = 3-methyl-2-oxobutanoate + L-glutamate [RHEA:24813]
  L-isoleucine + 2-oxoglutarate = (S)-3-methyl-2-oxopentanoate + L-glutamate [RHEA:24801]
